# Ascorbate and aldarate metabolism - Flagellimonas maritima
KEGG pathway spon00053
Organism: Flagellimonas maritima (Prokaryotes > Bacteria > Bacteroidota > Flagellimonas)
The steps and any description are KEGG's general ones. This genome's genes are matched to them by orthology.
Class: Metabolism > Carbohydrate metabolism

UDP-GlcA/GalA biosynthesis, UDP-Glc => UDP-GlcA => UDP-GalA (module M00999, complete in this genome)
(1) UDP-glucose => UDP-glucuronate. UDP-glucose + H2O + 2 NAD+ <=> UDP-glucuronate + 2 NADH + 2 H+ (R00286, EC 1.1.1.22). Catalysed by UDPglucose 6-dehydrogenase: ugdH (HME9304_02839).
(2) UDP-glucuronate <=> UDP-D-galacturonate (R01385, EC 5.1.3.6). Catalysed by UDP-glucuronate 4-epimerase: HME9304_02841.

Further reactions
- beta-D-Glucuronoside => D-Glucuronate. H2O + beta-D-Glucuronoside <=> D-Glucuronate + Alcohol (R01478, EC 3.2.1.31). Catalysed by beta-glucuronidase: HME9304_00653.
- D-Glucuronolactone <=> D-Glucarate. D-Glucuronolactone + NAD+ + 2 H2O <=> D-Glucarate + NADH + H+ (R02957, EC 1.2.1.3). Catalysed by aldehyde dehydrogenase (NAD+): feaB (HME9304_02574).
- 2,5-Dioxopentanoate <=> 2-Oxoglutarate. 2,5-Dioxopentanoate + NADP+ + H2O <=> 2-Oxoglutarate + NADPH + H+ (R00264, EC 1.2.1.26, 1.2.1.3). Catalysed by aldehyde dehydrogenase (NAD+): feaB; 2,5-dioxopentanoate dehydrogenase: HME9304_02322.

Compounds on the reference map, across all species
Pyruvate; 2-Oxoglutarate; UDP-glucose; Ascorbate; GDP-mannose; myo-Inositol; UDP-glucuronate; D-Glucuronate; D-Arabinose; D-Xylulose 5-phosphate; L-Arabinose; D-Galacturonate; 2,5-Dioxopentanoate; L-Arabinonate; D-Tagaturonate; UDP-D-galacturonate; 3-Dehydro-L-gulonate; D-Arabinono-1,4-lactone; 5-Dehydro-4-deoxy-D-glucarate; 2-Dehydro-3-deoxy-L-arabinonate; L-Gulonate; D-Glucarate; D-Arabinonate; D-Galactarate; L-Gulono-1,4-lactone; Monodehydroascorbate; L-Ribulose 5-phosphate; L-Arabinono-1,4-lactone; L-Galactono-1,4-lactone; 2-Hydroxy-3-oxopropanoate; Threonate; L-Galactose; GDP-L-galactose; D-Glucuronolactone; beta-D-Glucuronoside; 3-Dehydro-L-threonate; L-xylo-Hexulonolactone; L-Xylulose 5-phosphate; 2-Dehydro-3-deoxy-D-xylonate; 2-Dehydro-3-deoxy-D-glucarate; 1-Phospho-alpha-D-galacturonate; (4R,5S)-4,5,6-Trihydroxy-2,3-dioxohexanoate; D-Glucuronate 1-phosphate; L-Xylonate; L-Lyxonate; Dehydroascorbate; Dehydro-D-arabinono-1,4-lactone; 3-Dehydro-L-gulonate 6-phosphate; L-Gulose; L-Gulose 1-phosphate; GDP-L-gulose; beta-L-Galactose 1-phosphate; L-Galactonate; L-Ascorbate 6-phosphate; D-Galactaro-1,5-lactone; D-Galactaro-1,4-lactone; L-Galactono-1,5-lactone

Modules complete in this genome
- UDP-GlcA/GalA biosynthesis, UDP-Glc => UDP-GlcA => UDP-GalA (M00999)

Related pathways
- Citrate cycle (TCA cycle); Pentose and glucuronate interconversions; Fructose and mannose metabolism; Amino sugar and nucleotide sugar metabolism; Glyoxylate and dicarboxylate metabolism
